Organism: Tarenaya hassleriana
Source: MapMan bin assignment (PLAZA 5.0)

Genes assigned to this bin (1):
- THA.LOC104814832

MapMan bin: Protein biosynthesis > organelle machinery > translation initiation > initiation factor (IF-1)
Identifier: 17.7.3.2
Parent bin: Protein biosynthesis > organelle machinery > translation initiation
